A KEGG organism pathway
Organism: Bifidobacterium actinocoloniiforme (Prokaryotes > Bacteria > Actinomycetota > Bifidobacterium)
Genes are placed on KEGG's reference pathway by orthology. The organism may not use every step.

## Reaction sequence 1
(1) beta-D-Glucose 6-phosphate => D-Glucono-1,5-lactone 6-phosphate. beta-D-Glucose 6-phosphate + NADP+ <=> D-Glucono-1,5-lactone 6-phosphate + NADPH + H+ (R02736, EC 1.1.1.363, 1.1.1.49). Catalysed by glucose-6-phosphate 1-dehydrogenase: AB656_06520. Alternatively: beta-D-Glucose 6-phosphate + NAD+ <=> D-Glucono-1,5-lactone 6-phosphate + NADH + H+ (R10907, EC 1.1.1.363). Catalysed by glucose-6-phosphate 1-dehydrogenase: AB656_06520.
(2) D-Glucono-1,5-lactone 6-phosphate => 6-Phospho-D-gluconate. D-Glucono-1,5-lactone 6-phosphate + H2O <=> 6-Phospho-D-gluconate (R02035, EC 3.1.1.31). Catalysed by 6-phosphogluconolactonase: AB656_06510.
(3) 6-Phospho-D-gluconate => D-Ribulose 5-phosphate. 6-Phospho-D-gluconate + NADP+ <=> D-Ribulose 5-phosphate + CO2 + NADPH + H+ (R01528, EC 1.1.1.44). Catalysed by 6-phosphogluconate dehydrogenase: AB656_06460, AB656_06495. Alternatively: 6-Phospho-D-gluconate + NAD+ <=> D-Ribulose 5-phosphate + CO2 + NADH + H+ (R10221, EC 1.1.1.343). Catalysed by 6-phosphogluconate dehydrogenase: AB656_06460, AB656_06495.
(4) D-Ribulose 5-phosphate <=> D-Xylulose 5-phosphate (R01529, EC 5.1.3.1). Catalysed by ribulose-phosphate 3-epimerase: AB656_02020.
(5) From the product of step 3: D-Ribulose 5-phosphate <=> D-Ribose 5-phosphate. D-Ribose 5-phosphate <=> D-Ribulose 5-phosphate (R01056, EC 5.3.1.6). Catalysed by ribose 5-phosphate isomerase A: AB656_04615.
(6) D-Ribose 5-phosphate + D-Xylulose 5-phosphate <=> Sedoheptulose 7-phosphate + D-Glyceraldehyde 3-phosphate. Sedoheptulose 7-phosphate + D-Glyceraldehyde 3-phosphate <=> D-Ribose 5-phosphate + D-Xylulose 5-phosphate (R01641, EC 2.2.1.1). Catalysed by transketolase: AB656_02295.
(7) Sedoheptulose 7-phosphate + D-Glyceraldehyde 3-phosphate <=> D-Erythrose 4-phosphate + D-Fructose 6-phosphate (R08575, EC 2.2.1.2). Catalysed by transaldolase: AB656_02300.
(8) D-Erythrose 4-phosphate + D-Xylulose 5-phosphate <=> D-Fructose 6-phosphate + D-Glyceraldehyde 3-phosphate. D-Fructose 6-phosphate + D-Glyceraldehyde 3-phosphate <=> D-Erythrose 4-phosphate + D-Xylulose 5-phosphate (R01067, EC 2.2.1.1). Catalysed by transketolase: AB656_02295.
(9) D-Fructose 6-phosphate <=> alpha-D-Glucose 6-phosphate. alpha-D-Glucose 6-phosphate <=> D-Fructose 6-phosphate (R13199, EC 5.3.1.9). Catalysed by glucose-6-phosphate isomerase: AB656_07440.
(10) alpha-D-Glucose 6-phosphate <=> beta-D-Glucose 6-phosphate (R02739, EC 5.3.1.9). Catalysed by glucose-6-phosphate isomerase: AB656_07440.

## Further reactions
D-Fructose 1,6-bisphosphate <=> D-Glyceraldehyde 3-phosphate. D-Fructose 1,6-bisphosphate <=> Glycerone phosphate + D-Glyceraldehyde 3-phosphate (R01068, EC 4.1.2.13). Catalysed by fructose-bisphosphate aldolase, class II: AB656_05575.
D-Ribose 5-phosphate <=> 5-Phospho-alpha-D-ribose 1-diphosphate. ATP + D-Ribose 5-phosphate <=> AMP + 5-Phospho-alpha-D-ribose 1-diphosphate (R01049, EC 2.7.6.1). Catalysed by ribose-phosphate pyrophosphokinase: AB656_02500.
2-Dehydro-3-deoxy-D-gluconate => 2-Dehydro-3-deoxy-6-phospho-D-gluconate. ATP + 2-Dehydro-3-deoxy-D-gluconate <=> ADP + 2-Dehydro-3-deoxy-6-phospho-D-gluconate (R01541, EC 2.7.1.45). Catalysed by 2-dehydro-3-deoxygluconokinase: AB656_05145.
D-Xylulose 5-phosphate => D-Glyceraldehyde 3-phosphate. D-Xylulose 5-phosphate + Orthophosphate <=> Acetyl phosphate + D-Glyceraldehyde 3-phosphate + H2O (R01621, EC 4.1.2.9). Catalysed by xylulose-5-phosphate/fructose-6-phosphate phosphoketolase: AB656_01635.
alpha-D-Glucose 6-phosphate <=> beta-D-Fructose 6-phosphate (R02740, EC 5.3.1.9). Catalysed by glucose-6-phosphate isomerase: AB656_07440.
D-Ribose <=> D-Ribose 5-phosphate. ATP + D-Ribose <=> ADP + D-Ribose 5-phosphate (R01051, EC 2.7.1.15). Catalysed by ribokinase: AB656_00695, AB656_06330.
alpha-D-Ribose 1-phosphate <=> D-Ribose 5-phosphate (R01057, EC 5.4.2.2). Catalysed by phosphoglucomutase: AB656_04605.
Deoxyribose <=> 2-Deoxy-D-ribose 5-phosphate. 2-Deoxy-D-ribose 5-phosphate + ADP <=> Deoxyribose + ATP (R02750, EC 2.7.1.15). Catalysed by ribokinase: AB656_00695, AB656_06330.

This pathway is Pentose phosphate pathway - Bifidobacterium actinocoloniiforme.
KEGG pathway bact00030
Class: Metabolism > Carbohydrate metabolism

## Modules complete in this genome
Pentose phosphate pathway (Pentose phosphate cycle) (M00004)
PRPP biosynthesis, ribose-5P => PRPP (M00005)
Pentose phosphate pathway, oxidative phase, glucose-6P => ribulose-5P (M00006)
Pentose phosphate pathway, non-oxidative phase, fructose-6P => ribose-5P (M00007)
